MapMan bin: Nucleotide metabolism > pyrimidines > de novo biosynthesis > UMP synthase
Species: Coffea canephora
Database: MapMan bin assignment (PLAZA 5.0)
Identifier: 6.2.1.5
Parent bin: Nucleotide metabolism > pyrimidines > de novo biosynthesis

Genes assigned to this bin (1):
- Cc02_g26670
